Organism: Manihot esculenta
Source: CassavaCyc table of unknown date (computationally predicted pathway/genome database)

Reaction steps:
1. chorismate => prephenate (EC 5.4.99.5)
   enzyme: chorismate mutase, encoded by Manes.01G030900, Manes.01G099900, Manes.02G050200, Manes.16G129300
2. prephenate + L-glutamate <=> L-arogenate + 2-oxoglutarate (EC 2.6.1.79)
   enzyme: prephenate aminotransferase, encoded by Manes.12G138300
3. H+ + L-arogenate => CO2 + H2O + L-phenylalanine (EC 4.2.1.91)
   enzyme: arogenate dehydratase, encoded by Manes.04G008300, Manes.04G008400, Manes.04G026500, Manes.10G135300, Manes.11G157300, Manes.12G074000, Manes.16G006200, Manes.17G026400
4. L-arogenate + NADP+ => L-tyrosine + CO2 + NADPH (EC 1.3.1.78)
   enzyme: arogenate dehydrogenase, encoded by Manes.04G109800, Manes.11G060800, Manes.14G118400
   follows step 2

Genes (16): Manes.01G030900, Manes.01G099900, Manes.02G050200, Manes.16G129300, Manes.12G138300, Manes.04G008300, Manes.04G008400, Manes.04G026500, Manes.10G135300, Manes.11G157300, Manes.12G074000, Manes.16G006200, Manes.17G026400, Manes.04G109800, Manes.11G060800, Manes.14G118400

This is the pathway superpathway of L-phenylalanine and L-tyrosine biosynthesis

Identifier: PWY-3481
Pathway class: Amino Acid Biosynthesis
Sub-pathways: L-phenylalanine biosynthesis II; L-tyrosine biosynthesis II
Evidence in the reference record: computational

Summary (from the reference record of this pathway):
The three aromatic amino acids tryptophan, tyrosine, and phenylalanine are all derived from a common precursor chorismate. In tyrosine and phenylalanine biosynthesis, chorismate is first converted to an intermediate prephenate. There are two possible routes to synthesize phenylalanine or tyrosine from the intermediate prephenate: 1) via arogenate by the activity of prephenate aminotransferase, illustrated here, or 2) via phenylpyruvate by the activity of prephenate dehydratase for phenylalanine synthesis, or via hydroxyphenylpyruvate by the activity of prephenate dehydrogenase for tyrosine synthesis. The latter route has been confirmed in many microorganisms including E.coli and yeast. In fact, the two alternative routes have been reported co-exist in microorganisms. However, compiling evidence suggests that many plants may only employ the arogenate route for phenylalanine and tyrosine synthesis. There is so far no sound evidence support the other route in plants.
